Organism: Oropetium thomaeum
Source: MapMan bin assignment (PLAZA 5.0)

Genes assigned to this bin (1):
- Ot_Chr2_g06255

MapMan bin: RNA processing > organelle machinery > ribonuclease activities > exoribonuclease (ERIL)
Identifier: 16.11.1.6
Parent bin: RNA processing > organelle machinery > ribonuclease activities
